Organism: Psychroflexus torquis ATCC 700755, genome GCF_000153485.2 (Bacteroidota); 2 of 3 orthologous groups of one pathway present.

- ThrB, Homoserine kinase (COG0083; EC 2.7.1.39): P700755_RS00325 (WP_015022763.1, 309 aa)
- ThrC, Threonine synthase (COG0498; EC 4.2.3.1): P700755_RS00320 (WP_015022762.1, 430 aa)
Not found in this genome: SrkA (COG2334)

Pathway or system: Threonine biosynthesis.
